Pathway: Aminoacyl-tRNA biosynthesis - Aurantimicrobium sp. MWH-Uga1
KEGG pathway auw00970
Organism: Aurantimicrobium sp. MWH-Uga1 (Prokaryotes > Bacteria > Actinomycetota > Aurantimicrobium)
Derived from the reference map by orthology, which does not show that the pathway is active here.
Class: Genetic Information Processing > Translation

## Reactions
L-Asparaginyl-tRNA(Asn) => L-Aspartyl-tRNA(Asn). L-Asparaginyl-tRNA(Asn) + L-Glutamate + Orthophosphate + ADP <=> L-Aspartyl-tRNA(Asn) + L-Glutamine + ATP + H2O (R04212, EC 6.3.5.6). Catalysed by aspartyl-tRNA(Asn)/glutamyl-tRNA(Gln) amidotransferase subunit A: gatA (AURUGA1_00592); aspartyl-tRNA(Asn)/glutamyl-tRNA(Gln) amidotransferase subunit B: gatB (AURUGA1_00593); aspartyl-tRNA(Asn)/glutamyl-tRNA(Gln) amidotransferase subunit C: gatC (AURUGA1_00591).
Glutaminyl-tRNA => L-Glutamyl-tRNA(Gln). Glutaminyl-tRNA + L-Glutamate + Orthophosphate + ADP <=> L-Glutamyl-tRNA(Gln) + L-Glutamine + ATP + H2O (R03905, EC 6.3.5.7). Catalysed by aspartyl-tRNA(Asn)/glutamyl-tRNA(Gln) amidotransferase subunit A: gatA; aspartyl-tRNA(Asn)/glutamyl-tRNA(Gln) amidotransferase subunit B: gatB; aspartyl-tRNA(Asn)/glutamyl-tRNA(Gln) amidotransferase subunit C: gatC.
L-Glutamate => L-Glutamyl-tRNA(Glu). tRNA(Glu) + L-Glutamate + ATP <=> L-Glutamyl-tRNA(Glu) + Diphosphate + AMP (R05578, EC 6.1.1.17). Catalysed by glutamyl-tRNA synthetase: gltX (AURUGA1_01089).

## Other genes on the map
AURUGA1_00009: tRNA-Ala [K14218]
AURUGA1_00750: tRNA-Ala [K14218]
AURUGA1_00310: tRNA-Arg [K14219]
AURUGA1_00605: tRNA-Arg [K14219]
AURUGA1_01234: tRNA-Arg [K14219]
AURUGA1_01565: tRNA-Arg [K14219]
AURUGA1_00958: tRNA-Asn [K14220]
AURUGA1_00112: tRNA-Asp [K14221]
AURUGA1_00891: tRNA-Cys [K14222]
AURUGA1_00344: tRNA-Gln [K14223]
AURUGA1_01088: tRNA-Gln [K14223]
AURUGA1_00113: tRNA-Glu [K14224]
AURUGA1_01085: tRNA-Glu [K14224]
AURUGA1_00624: tRNA-Gly [K14225]
AURUGA1_00892: tRNA-Gly [K14225]
AURUGA1_00602: tRNA-His [K14226]
AURUGA1_00008: tRNA-Ile [K14227]
AURUGA1_00026: tRNA-Ser [K14228]
AURUGA1_00367: tRNA-Leu [K14228]
AURUGA1_00790: tRNA-Leu [K14228]
AURUGA1_00832: tRNA-Leu [K14228]
AURUGA1_01176: tRNA-Leu [K14228]
AURUGA1_00274: tRNA-Lys [K14229]
AURUGA1_01158: tRNA-Lys [K14229]
AURUGA1_00952: tRNA-Met [K14230]
AURUGA1_01139: tRNA-Met [K14230]
AURUGA1_01449: tRNA-Met [K14230]
AURUGA1_00111: tRNA-Phe [K14231]
AURUGA1_00625: tRNA-Pro [K14232]
AURUGA1_00690: tRNA-Pro [K14232]
AURUGA1_00079: tRNA-Ser [K14233]
AURUGA1_00081: tRNA-Ser [K14233]
AURUGA1_00140: tRNA-Ser [K14233]
AURUGA1_01356: tRNA-Ser [K14233]
AURUGA1_00292: tRNA-Thr [K14234]
AURUGA1_01326: tRNA-Thr [K14234]
AURUGA1_01450: tRNA-Thr [K14234]
AURUGA1_01397: tRNA-Trp [K14235]
AURUGA1_01459: tRNA-Tyr [K14236]
AURUGA1_00890: tRNA-Val [K14237]
AURUGA1_00937: tRNA-Val [K14237]
